# Glutathione metabolism - Egibacter rhizosphaerae
KEGG pathway erz00480
Organism: Egibacter rhizosphaerae (Prokaryotes > Bacteria > Actinomycetota > Egibacter)
Projected from a reference pathway through KEGG orthologs, so not all of it need apply to this organism.
Class: Metabolism > Metabolism of other amino acids

## Reactions
  Glutathione => Cys-Gly + L-Glutamate. Glutathione + H2O <=> Cys-Gly + L-Glutamate (R00494, EC 3.4.19.13). Catalysed by gamma-glutamyltranspeptidase / glutathione hydrolase: ER308_00685, ER308_13580, ER308_03560, ER308_08350.
  Cys-Gly => Glycine + L-Cysteine. Cys-Gly + H2O <=> L-Cysteine + Glycine (R00899, EC 3.4.11.1, 3.4.11.2). Catalysed by leucyl aminopeptidase: ER308_19935, ER308_17625; aminopeptidase N: pepN (ER308_16240).
  Glutathione + L-Amino acid => (5-L-Glutamyl)-L-amino acid + Cys-Gly. Glutathione + L-Amino acid <=> Cys-Gly + (5-L-Glutamyl)-L-amino acid (R01262, EC 2.3.2.2). Catalysed by gamma-glutamyltranspeptidase / glutathione hydrolase: ER308_00685, ER308_13580, ER308_03560, ER308_08350.
  R-S-Glutathione => R-S-Cysteinylglycine + L-Glutamate. R-S-Glutathione + H2O <=> R-S-Cysteinylglycine + L-Glutamate (R03916, EC 2.3.2.2). Catalysed by gamma-glutamyltranspeptidase / glutathione hydrolase: ER308_00685, ER308_13580, ER308_03560, ER308_08350.
  R-S-Cysteinylglycine => S-Substituted L-cysteine + Glycine. R-S-Cysteinylglycine + H2O <=> S-Substituted L-cysteine + Glycine (R04951, EC 3.4.11.1, 3.4.11.2). Catalysed by leucyl aminopeptidase: ER308_19935, ER308_17625; aminopeptidase N: pepN.
  NADP+ => NADPH. Isocitrate + NADP+ <=> 2-Oxoglutarate + CO2 + NADPH + H+ (R00267, EC 1.1.1.42). Catalysed by isocitrate dehydrogenase: ER308_01240.
